A KEGG organism pathway
Organism: Formosa sediminum (Prokaryotes > Bacteria > Bacteroidota > Formosa)
Genes are placed on KEGG's reference pathway by orthology. The organism may not use every step.

Reactions:
* di-trans,poly-cis-Undecaprenyl diphosphate => di-trans,poly-cis-Undecaprenyl phosphate. di-trans,poly-cis-Undecaprenyl diphosphate + H2O <=> di-trans,poly-cis-Undecaprenyl phosphate + Orthophosphate (R05627, EC 3.6.1.27). Catalysed by undecaprenyl-diphosphatase: FNB79_05755; undecaprenyl-diphosphatase: FNB79_08960.
* UDP-N-acetyl-D-glucosamine + di-trans,poly-cis-Undecaprenyl phosphate => N-Acetyl-alpha-D-glucosaminyl-diphospho-ditrans,octacis-undecaprenol. UDP-N-acetyl-D-glucosamine + di-trans,poly-cis-Undecaprenyl phosphate <=> N-Acetyl-alpha-D-glucosaminyl-diphospho-ditrans,octacis-undecaprenol + UMP (R12859, EC 2.7.8.33). Catalysed by UDP-GlcNAc:undecaprenyl-phosphate/decaprenyl-phosphate GlcNAc-1-phosphate transferase: FNB79_06850.

The pathway described above: Teichoic acid biosynthesis - Formosa sediminum
KEGG pathway fop00552
Class: Metabolism > Glycan biosynthesis and metabolism

Teichoic acids (TAs) are a class of cell surface glycopolymers found in the cell wall of Gram-positive bacteria. They are anionic polymers consisting of glycerol phosphate (GroP) or ribitol phosphate (RboP) repeat units linked by phosphodiester bonds. There are two types of teichoic acids: wall teichoic acid (WTA), which is attached to peptidoglycan by a disaccharide linkage unit, and lipoteichoic acid (LTA), which is attached to the plasma membrane by the Glc-DAG anchor. The repat units of both WTA and LTA may further be modified by glycosyl residues and/or D-alanine esters, generating structural variations.
